Organism: Lentzea waywayandensis. Proteins placed by automatic annotation (unreviewed entries).

Sub-pathway: L-threonine from L-aspartate
Step 1 of 5: aspartate kinase (EC 2.7.2.4). Genes: SAMN04488564_104281 (A0A1I6EE20)
  L-aspartate + ATP = 4-phospho-L-aspartate + ADP [RHEA:23776]
Step 2 of 5: aspartate-semialdehyde dehydrogenase (EC 1.2.1.11). Genes: asd (SAMN04488564_104280, A0A1I6EE13)
  L-aspartate 4-semialdehyde + phosphate + NADP(+) = 4-phospho-L-aspartate + NADPH + H(+) [RHEA:24284]
Step 3 of 5: homoserine dehydrogenase (EC 1.1.1.3). Genes: SAMN04488564_103662 (A0A1I6E217)
  L-homoserine + NAD(+) = L-aspartate 4-semialdehyde + NADH + H(+) [RHEA:15757]
  L-homoserine + NADP(+) = L-aspartate 4-semialdehyde + NADPH + H(+) [RHEA:15761]
Step 4 of 5: homoserine kinase (EC 2.7.1.39). Genes: thrB (SAMN04488564_103664, A0A1I6E2F7)
  L-homoserine + ATP = O-phospho-L-homoserine + ADP + H(+) [RHEA:13985]
Step 5 of 5: threonine synthase (EC 4.2.3.1). Genes: SAMN04488564_103663 (A0A1I6E255)
  O-phospho-L-homoserine + H2O = L-threonine + phosphate [RHEA:10840]

Pathway: L-threonine biosynthesis (amino-acid biosynthesis) in Lentzea waywayandensis.
